FMN biosynthesis in Hondaea fermentalgiana

Class: Cofactor biosynthesis. Proteins placed by automatic annotation (unreviewed entries).

Other members. Genes: FCC1311_019242 (A0A2R5G588)
